# Protein biosynthesis > organelle machinery > plastidial ribosome > small ribosomal subunit proteome > component psRPS21 or mtRPS21

Organism: Coffea canephora
Source: MapMan bin assignment (PLAZA 5.0)

Genes assigned to this bin (1):
- Cc07_g00740

Identifier: 17.7.2.2.21
Parent bin: Protein biosynthesis > organelle machinery > plastidial ribosome > small ribosomal subunit proteome
